Organism: Streptomyces capillispiralis. Proteins placed by automatic annotation (unreviewed entries).

Sub-pathway: D-alanine from L-alanine
Step 1 of 1: alanine racemase (EC 5.1.1.1). Genes: FHX78_112713 (A0A561TF73), FHX78_116448 (A0A561TQM4)
  L-alanine = D-alanine [RHEA:20249]

Pathway: D-alanine biosynthesis (amino-acid biosynthesis) in Streptomyces capillispiralis.
